Lyases: phosphorus-oxygen lyases (EC 4.6) in the metabolic network rhea_KORVE of Koribacter versatilis (strain Ellin345)

- 2-C-methyl-D-erythritol 2,4-cyclodiphosphate synthase: CMP + 2-C-methyl-D-erythritol 2,4-cyclic diphosphate <=> 4-CDP-2-C-methyl-D-erythritol 2-phosphate [generic compartment 1]. Genes: Acid345_0187. EC 4.6.1.12
